Pathway: Valine, leucine and isoleucine degradation - Torulaspora delbrueckii
KEGG pathway tdl00280
Organism: Torulaspora delbrueckii (Eukaryotes > Fungi > Ascomycetes > Saccharomycetes)
Genes are placed on KEGG's reference pathway by orthology. The organism may not use every step.
Class: Metabolism > Amino acid metabolism

Reactions
  L-Leucine <=> 4-Methyl-2-oxopentanoate. L-Leucine + 2-Oxoglutarate <=> 4-Methyl-2-oxopentanoate + L-Glutamate (R01090, EC 2.6.1.42). Catalysed by branched-chain amino acid aminotransferase: TDEL0D00280 (TDEL_0D00280).
  Enzyme N6-(dihydrolipoyl)lysine => Enzyme N6-(lipoyl)lysine. Enzyme N6-(dihydrolipoyl)lysine + NAD+ <=> Enzyme N6-(lipoyl)lysine + NADH + H+ (R07618, EC 1.8.1.4). Catalysed by dihydrolipoyl dehydrogenase: TDEL0C00820 (TDEL_0C00820).
  2-Methylacetoacetyl-CoA => Propanoyl-CoA + Acetyl-CoA. Propanoyl-CoA + Acetyl-CoA <=> CoA + 2-Methylacetoacetyl-CoA (R00927, EC 2.3.1.16). Catalysed by acetyl-CoA acyltransferase 1: TDEL0F05590 (TDEL_0F05590).
  Acetyl-CoA <=> Acetoacetyl-CoA. 2 Acetyl-CoA <=> CoA + Acetoacetyl-CoA (R00238, EC 2.3.1.16, 2.3.1.9). Catalysed by acetyl-CoA C-acetyltransferase: TDEL0B01570 (TDEL_0B01570); acetyl-CoA acyltransferase 1: TDEL0F05590.
  Acetyl-CoA + Acetoacetyl-CoA => (S)-3-Hydroxy-3-methylglutaryl-CoA. (S)-3-Hydroxy-3-methylglutaryl-CoA + CoA <=> Acetyl-CoA + H2O + Acetoacetyl-CoA (R01978, EC 2.3.3.10). Catalysed by hydroxymethylglutaryl-CoA synthase: TDEL0B00330 (TDEL_0B00330).
  (S)-3-Hydroxyisobutyryl-CoA => (S)-3-Hydroxyisobutyrate. (S)-3-Hydroxyisobutyryl-CoA + H2O <=> CoA + (S)-3-Hydroxyisobutyrate (R05064, EC 3.1.2.4). Catalysed by 3-hydroxyisobutyryl-CoA hydrolase: TDEL0D03540 (TDEL_0D03540).
  (S)-Methylmalonate semialdehyde => Methylmalonate. (S)-Methylmalonate semialdehyde + NAD+ + H2O <=> Methylmalonate + NADH + H+ (R03869, EC 1.2.1.3). Catalysed by aldehyde dehydrogenase (NAD+): TDEL0B03240 (TDEL_0B03240), TDEL0H04450 (TDEL_0H04450), TDEL0H01830 (TDEL_0H01830), TDEL0A02140 (TDEL_0A02140), TDEL0G02690 (TDEL_0G02690).
  L-Valine <=> 3-Methyl-2-oxobutanoic acid. L-Valine + 2-Oxoglutarate <=> 3-Methyl-2-oxobutanoic acid + L-Glutamate (R01214, EC 2.6.1.42). Catalysed by branched-chain amino acid aminotransferase: TDEL0D00280.
  L-Isoleucine <=> (S)-3-Methyl-2-oxopentanoic acid. L-Isoleucine + 2-Oxoglutarate <=> (S)-3-Methyl-2-oxopentanoic acid + L-Glutamate (R02199, EC 2.6.1.42). Catalysed by branched-chain amino acid aminotransferase: TDEL0D00280.
  L-3-Aminoisobutanoate <=> (S)-Methylmalonate semialdehyde. L-3-Aminoisobutanoate + 2-Oxoglutarate <=> (S)-Methylmalonate semialdehyde + L-Glutamate (R04188, EC 2.6.1.22). Catalysed by 4-aminobutyrate aminotransferase / (S)-3-amino-2-methylpropionate transaminase: TDEL0D02960 (TDEL_0D02960).
